N-glycan degradation in Tilletia indica

Class: Glycan metabolism. Proteins placed by automatic annotation (unreviewed entries).

Other members. Genes: A4X13_0g3944 (A0A177TNH4), A4X13_0g3523 (A0A177TWZ4)
